1-deoxy-D-xylulose 5-phosphate biosynthesis in Thalassovita taeanensis

Class: Metabolic intermediate biosynthesis. Proteins placed by automatic annotation (unreviewed entries).

Sub-pathway: 1-deoxy-D-xylulose 5-phosphate from D-glyceraldehyde 3-phosphate and pyruvate
Step 1 of 1: 1-deoxy-D-xylulose-5-phosphate synthase (EC 2.2.1.7). Genes: dxs (SAMN04488092_103223, A0A1H9CDY4)
  D-glyceraldehyde 3-phosphate + pyruvate + H(+) = 1-deoxy-D-xylulose 5-phosphate + CO2 [RHEA:12605]
